Pathway: Non-homologous end-joining - Mycobacterium gallinarum
KEGG pathway mgau03450
Organism: Mycobacterium gallinarum (Prokaryotes > Bacteria > Actinomycetota > Mycobacterium)
The steps and any description are KEGG's general ones. This genome's genes are matched to them by orthology.
Class: Genetic Information Processing > Replication and repair

## Genes
  ku (MGALJ_34420): non-homologous end joining protein Ku [K10979]
  ligD_1 (MGALJ_34300): multifunctional non-homologous end joining protein LigD [K01971; EC 6.5.1.1]
  MGALJ_60070: ATP-dependent DNA ligase [K01971; EC 6.5.1.1]
  MGALJ_61820: ATP-dependent DNA ligase [K01971; EC 6.5.1.1]
